Pathway: Acarbose and validamycin biosynthesis - Pseudoduganella chitinolytica
KEGG pathway tct00525
Organism: Pseudoduganella chitinolytica (Prokaryotes > Bacteria > Betaproteobacteria > Pseudoduganella)
Genes are placed on KEGG's reference pathway by orthology. The organism may not use every step.
Class: Metabolism > Biosynthesis of other secondary metabolites

[Reactions]
* D-Glucose 1-phosphate => dTDP-glucose. dTTP + D-Glucose 1-phosphate <=> Diphosphate + dTDP-glucose (R02328, EC 2.7.7.24). Catalysed by glucose-1-phosphate thymidylyltransferase: rfbA (PX653_17120).
* dTDP-glucose => dTDP-4-oxo-6-deoxy-D-glucose. dTDP-glucose <=> dTDP-4-oxo-6-deoxy-D-glucose + H2O (R06513, EC 4.2.1.46). Catalysed by dTDP-glucose 4,6-dehydratase: rfbB (PX653_17125).
